Organism: Chenopodium quinoa
Source: MapMan bin assignment (MapMan store resource 546)

Genes assigned to this bin (4):
aur62028287-ra, aur62014288-ra, aur62025283-ra, aur62034147-ra

MapMan bin: Photosynthesis > calvin cycle > ribulose-1,5-bisphosphat carboxylase/oxygenase (RuBisCo) activity > RuBisCo assembly > auxiliary co-chaperone (CPN20)
Identifier: 1.2.1.2.2
Parent bin: Photosynthesis > calvin cycle > ribulose-1,5-bisphosphat carboxylase/oxygenase (RuBisCo) activity > RuBisCo assembly
